AGORA2 Capnocytophaga sputigena ATCC 33612: Others
Organism: Capnocytophaga sputigena ATCC 33612
3 reactions and 3 genes.

1. NG,NG-Dimethyl-L-arginine dimethylamidohydrolase (DMLARGAH), EC 3.5.3.18
   NG,NG-Dimethyl-L-arginine + H2O <=> L-citrulline + Dimethylamine  (cytosol)
   Genes: g.2243.peg.874

2. NADPH protein-disulfide oxidoreductase (PRODTHLOX)
   NADP+ + Protein dithiol <=> H+ + NADPH + Protein disulfide  (cytosol)
   Genes: g.2243.peg.2640

3. Peptide-methionine thioredoxin-disulfide S-oxidoreductase (TRDOXOX)
   H2O + Peptide-L-methionine + Oxidized thioredoxin <=> Peptide-L-methionine (R)-S-oxide + Reduced thioredoxin  (cytosol)
   Genes: g.2243.peg.2002